Ubiquinone and other terpenoid-quinone biosynthesis - Thiorhodovibrio litoralis
KEGG pathway tlr00130
Organism: Thiorhodovibrio litoralis (Prokaryotes > Bacteria > other Gammaproteobacteria > Thiorhodovibrio)
The steps and any description are KEGG's general ones. This genome's genes are matched to them by orthology.
Class: Metabolism > Metabolism of cofactors and vitamins

## Menaquinone biosynthesis, chorismate (+ polyprenyl-PP) => menaquinol (module M00116, partly present)
(1) Chorismate <=> Isochorismate (R01717, EC 5.4.4.2). Catalysed by menaquinone-specific isochorismate synthase: menF (Thiosp_01795).
(2) Isochorismate => 2-Succinyl-5-enolpyruvyl-6-hydroxy-3-cyclohexene-1-carboxylate. Isochorismate + 2-Oxoglutarate <=> 2-Succinyl-5-enolpyruvyl-6-hydroxy-3-cyclohexene-1-carboxylate + CO2 (R08165, EC 2.2.1.9). Catalysed by 2-succinyl-5-enolpyruvyl-6-hydroxy-3-cyclohexene-1-carboxylate synthase: menD (Thiosp_01794).
(3) 2-Succinyl-5-enolpyruvyl-6-hydroxy-3-cyclohexene-1-carboxylate => (1R,6R)-6-Hydroxy-2-succinylcyclohexa-2,4-diene-1-carboxylate. 2-Succinyl-5-enolpyruvyl-6-hydroxy-3-cyclohexene-1-carboxylate <=> (1R,6R)-6-Hydroxy-2-succinylcyclohexa-2,4-diene-1-carboxylate + Pyruvate (R08166, EC 4.2.99.20). Catalysed by 2-succinyl-6-hydroxy-2,4-cyclohexadiene-1-carboxylate synthase: menH (Thiosp_01787).
(4) (1R,6R)-6-Hydroxy-2-succinylcyclohexa-2,4-diene-1-carboxylate => 2-Succinylbenzoate. 2-Succinylbenzoate + H2O <=> (1R,6R)-6-Hydroxy-2-succinylcyclohexa-2,4-diene-1-carboxylate (R04031, EC 4.2.1.113). Catalysed by o-succinylbenzoate synthase: ykfB (Thiosp_01788).
(5) 2-Succinylbenzoate => 2-Succinylbenzoyl-CoA. ATP + 2-Succinylbenzoate + CoA <=> AMP + Diphosphate + 2-Succinylbenzoyl-CoA (R04030, EC 6.2.1.26). Catalysed by o-succinylbenzoate---CoA ligase: menE (Thiosp_02365).
(6) 2-Succinylbenzoyl-CoA <=> 1,4-Dihydroxy-2-naphthoyl-CoA. 2-Succinylbenzoyl-CoA <=> 1,4-Dihydroxy-2-naphthoyl-CoA + H2O (R07263, EC 4.1.3.36). Catalysed by naphthoate synthase: menB (Thiosp_01792).
(7) 1,4-Dihydroxy-2-naphthoyl-CoA => 1,4-Dihydroxy-2-naphthoate. 1,4-Dihydroxy-2-naphthoyl-CoA + H2O <=> 1,4-Dihydroxy-2-naphthoate + CoA (R07262, EC 3.1.2.28). Catalysed by 1,4-dihydroxy-2-naphthoyl-CoA hydrolase: Thiosp_03005.
(8) 1,4-Dihydroxy-2-naphthoate + all-trans-Polyprenyl diphosphate => Demethylmenaquinol. all-trans-Polyprenyl diphosphate + 1,4-Dihydroxy-2-naphthoate <=> Demethylmenaquinol + Diphosphate + CO2 (R10757, EC 2.5.1.74). Catalysed by 1,4-dihydroxy-2-naphthoate polyprenyltransferase: menA (Thiosp_01789).
(9) Demethylmenaquinol => Menaquinol. Demethylmenaquinol + S-Adenosyl-L-methionine <=> Menaquinol + S-Adenosyl-L-homocysteine (R09736, EC 2.1.1.163). Catalysed by demethylmenaquinone methyltransferase / 2-methoxy-6-polyprenyl-1,4-benzoquinol methylase: ubiE_2 (Thiosp_00690).

## Ubiquinone biosynthesis, prokaryotes, chorismate (+ polyprenyl-PP) => ubiquinol (module M00117, partly present)
(1) Chorismate <=> 4-Hydroxybenzoate. Reaction R01302. No gene is listed for this step.
(2) 4-Hydroxybenzoate + all-trans-Polyprenyl diphosphate => 4-Hydroxy-3-polyprenylbenzoate. all-trans-Polyprenyl diphosphate + 4-Hydroxybenzoate <=> 4-Hydroxy-3-polyprenylbenzoate + Diphosphate (R05000, EC 2.5.1.39). Catalysed by 4-hydroxybenzoate polyprenyltransferase: ubiA (Thiosp_01191).
(3) 4-Hydroxy-3-polyprenylbenzoate => 2-Polyprenylphenol. 2-Polyprenylphenol + CO2 <=> 4-Hydroxy-3-polyprenylbenzoate (R04985, EC 4.1.1.98). Catalysed by 4-hydroxy-3-polyprenylbenzoate decarboxylase: ubiD (Thiosp_03617); flavin prenyltransferase: Thiosp_01369.
(4) 2-Polyprenylphenol => 2-Polyprenyl-6-hydroxyphenol. Reaction R08768. No gene is listed for this step.
(5) 2-Polyprenyl-6-hydroxyphenol => 2-Polyprenyl-6-methoxyphenol. 2-Polyprenyl-6-hydroxyphenol + S-Adenosyl-L-methionine <=> 2-Polyprenyl-6-methoxyphenol + S-Adenosyl-L-homocysteine (R08769, EC 2.1.1.222). Catalysed by 2-polyprenyl-6-hydroxyphenyl methylase / 3-demethylubiquinone-9 3-methyltransferase: ubiG_1 (Thiosp_01221), ubiG_3 (Thiosp_01568).
(6) 2-Polyprenyl-6-methoxyphenol => 2-Methoxy-6-all-trans-polyprenyl-1,4-benzoquinol. 2-Polyprenyl-6-methoxyphenol + Oxygen <=> 2-Methoxy-6-all-trans-polyprenyl-1,4-benzoquinol + H2O (R12658, EC 1.14.13.-). Catalysed by 2-octaprenyl-6-methoxyphenol hydroxylase: ubiH (Thiosp_04382).
(7) 2-Methoxy-6-all-trans-polyprenyl-1,4-benzoquinol => 5-Methoxy-2-methyl-3-(all-trans-polyprenyl)benzene-1,4-diol. S-Adenosyl-L-methionine + 2-Methoxy-6-all-trans-polyprenyl-1,4-benzoquinol <=> S-Adenosyl-L-homocysteine + 5-Methoxy-2-methyl-3-(all-trans-polyprenyl)benzene-1,4-diol (R09737, EC 2.1.1.201). Catalysed by demethylmenaquinone methyltransferase / 2-methoxy-6-polyprenyl-1,4-benzoquinol methylase: ubiE_2.
(8) 5-Methoxy-2-methyl-3-(all-trans-polyprenyl)benzene-1,4-diol => 3-Demethylubiquinol. 5-Methoxy-2-methyl-3-(all-trans-polyprenyl)benzene-1,4-diol + Reduced acceptor + Oxygen <=> 3-Demethylubiquinol + Acceptor + H2O (R12067, EC 1.14.99.60). Catalysed by 3-demethoxyubiquinol 3-hydroxylase: ubiF (Thiosp_04383); 3-demethoxyubiquinol 3-hydroxylase: coq7 (Thiosp_03716).
(9) 3-Demethylubiquinol => Ubiquinol. S-Adenosyl-L-methionine + 3-Demethylubiquinol <=> S-Adenosyl-L-homocysteine + Ubiquinol (R12657, EC 2.1.1.64). Catalysed by 2-polyprenyl-6-hydroxyphenyl methylase / 3-demethylubiquinone-9 3-methyltransferase: ubiG_1, ubiG_3.

## Further reactions
Phylloquinone => Phylloquinol. Phylloquinone + NADH + H+ <=> Phylloquinol + NAD+ (R03816, EC 1.6.5.2). Catalysed by NAD(P)H dehydrogenase (quinone): Thiosp_04313.
Links 2-Polyprenyl-3-methyl-6-methoxy-1,4-benzoquinone and 2-Polyprenyl-3-methyl-5-hydroxy-6-methoxy-1,4-benzoquinone. 2-Polyprenyl-3-methyl-6-methoxy-1,4-benzoquinone + Reduced acceptor + Oxygen <=> 2-Polyprenyl-3-methyl-5-hydroxy-6-methoxy-1,4-benzoquinone + Acceptor + H2O (R08775, EC 1.14.13.-). Catalysed by 3-demethoxyubiquinol 3-hydroxylase: ubiF; 3-demethoxyubiquinol 3-hydroxylase: coq7.
Menaquinone => Menaquinol. Menaquinone + H+ + NADH <=> Menaquinol + NAD+ (R02964, EC 1.6.5.2). Catalysed by NAD(P)H dehydrogenase (quinone): Thiosp_04313.
2-Polyprenyl-6-methoxyphenol + Oxygen <=> 2-Polyprenyl-6-methoxy-1,4-benzoquinone + H2O (R08773, EC 1.14.13.-). Catalysed by 2-octaprenyl-6-methoxyphenol hydroxylase: ubiH.
2-Polyprenyl-6-methoxy-1,4-benzoquinone + S-Adenosyl-L-methionine <=> 2-Polyprenyl-3-methyl-6-methoxy-1,4-benzoquinone + S-Adenosyl-L-homocysteine (R08774). Catalysed by demethylmenaquinone methyltransferase / 2-methoxy-6-polyprenyl-1,4-benzoquinol methylase: ubiE_2.
